# Propanoate metabolism - Corylus avellana (European hazelnut)
KEGG pathway cave00640
Organism: Corylus avellana (European hazelnut) (Eukaryotes > Plants > Eudicots > Birch family)
Projected from a reference pathway through KEGG orthologs, so not all of it need apply to this organism.
Class: Metabolism > Carbohydrate metabolism

Malonate semialdehyde pathway, propanoyl-CoA => acetyl-CoA (module M00013, partly present):
Step 1: Propanoyl-CoA <=> Propenoyl-CoA. Propanoyl-CoA + Oxygen <=> Propenoyl-CoA + Hydrogen peroxide (R12356, EC 1.3.3.6). Catalysed by acyl-CoA oxidase: ACX2 (132166773), 132180970, 132182824, ACX1 (132173482), ACX4 (132162168).
Step 2: Propenoyl-CoA <=> 3-Hydroxypropionyl-CoA. 3-Hydroxypropionyl-CoA <=> Propenoyl-CoA + H2O (R03045, EC 4.2.1.17). Catalysed by enoyl-CoA hydratase: 132168498, ECHIA (132171348).
Step 3: 3-Hydroxypropionyl-CoA => 3-Hydroxypropanoate. 3-Hydroxypropanoate + CoA <=> 3-Hydroxypropionyl-CoA + H2O (R03158, EC 3.1.2.4). Catalysed by 3-hydroxyisobutyryl-CoA hydrolase: 132189791, 132166543, 132167013, 132182987, 132162651.
Step 4: 3-Hydroxypropanoate <=> 3-Oxopropanoate. 3-Hydroxypropanoate + NAD+ <=> 3-Oxopropanoate + NADH + H+ (R01608, EC 1.1.1.59). Catalysed by 3-hydroxyisobutyrate/3-hydroxypropionate dehydrogenase: 132168528, 132172734.
Step 5: 3-Oxopropanoate => Acetyl-CoA. 3-Oxopropanoate + CoA + NAD+ <=> Acetyl-CoA + CO2 + NADH + H+ (R00705, EC 1.2.1.18, 1.2.1.27). Catalysed by malonate-semialdehyde dehydrogenase (acetylating) / methylmalonate-semialdehyde dehydrogenase: 132177147, ALDH6B2 (132177467), 132170248. Alternatively: 3-Oxopropanoate + CoA + NADP+ <=> Acetyl-CoA + CO2 + NADPH + H+ (R00706, EC 1.2.1.18). Catalysed by malonate-semialdehyde dehydrogenase (acetylating) / methylmalonate-semialdehyde dehydrogenase: 132177147, ALDH6B2, 132170248.

Further reactions:
  (2S,3R)-3-Hydroxybutane-1,2,3-tricarboxylate <=> Succinate. (2S,3R)-3-Hydroxybutane-1,2,3-tricarboxylate <=> Pyruvate + Succinate (R00409, EC 4.1.3.30). Catalysed by isocitrate/methylisocitrate lyase: ICL (132180385).
  Propanoyl-CoA <=> Propionyladenylate. Propionyladenylate + CoA <=> AMP + Propanoyl-CoA (R00926, EC 6.2.1.1). Catalysed by acetyl-CoA synthetase: ACS (132180507).
  Propionyladenylate <=> Propanoate. ATP + Propanoate <=> Diphosphate + Propionyladenylate (R01354, EC 6.2.1.1). Catalysed by acetyl-CoA synthetase: ACS.
  Thiamin diphosphate + 2-Oxobutanoate => 2-(alpha-Hydroxypropyl)thiamine diphosphate. 2-Oxobutanoate + Thiamin diphosphate <=> 2-(alpha-Hydroxypropyl)thiamine diphosphate + CO2 (R10996, EC 1.2.4.4). Catalysed by 2-oxoisovalerate dehydrogenase E1 component subunit alpha: 132165946, 132166465, 132184978; 2-oxoisovalerate dehydrogenase E1 component subunit beta: 132164589.
  2-(alpha-Hydroxypropyl)thiamine diphosphate + Enzyme N6-(lipoyl)lysine <=> Enzyme N6-(S-propyldihydrolipoyl)lysine + Thiamin diphosphate (R10997, EC 1.2.4.4). Catalysed by 2-oxoisovalerate dehydrogenase E1 component subunit alpha: 132165946, 132166465, 132184978; 2-oxoisovalerate dehydrogenase E1 component subunit beta: 132164589.
  Enzyme N6-(S-propyldihydrolipoyl)lysine => Enzyme N6-(dihydrolipoyl)lysine + Propanoyl-CoA. Propanoyl-CoA + Enzyme N6-(dihydrolipoyl)lysine <=> CoA + Enzyme N6-(S-propyldihydrolipoyl)lysine (R10998, EC 2.3.1.168). Catalysed by 2-oxoisovalerate dehydrogenase E2 component (dihydrolipoyl transacylase): BCE2 (132180481).
  Enzyme N6-(dihydrolipoyl)lysine => Enzyme N6-(lipoyl)lysine. Enzyme N6-(dihydrolipoyl)lysine + NAD+ <=> Enzyme N6-(lipoyl)lysine + NADH + H+ (R07618, EC 1.8.1.4). Catalysed by dihydrolipoyl dehydrogenase: MTLPD2 (132162791), 132163379.
  Acetyl-CoA => Malonyl-CoA. ATP + Acetyl-CoA + HCO3- <=> ADP + Orthophosphate + Malonyl-CoA (R00742, EC 6.4.1.2). Catalysed by acetyl-CoA carboxylase, biotin carboxylase subunit: CAC2 (132184147), 132185480; acetyl-CoA carboxylase carboxyl transferase subunit alpha: CAC3 (132191491), 132186823; acetyl-CoA carboxylase biotin carboxyl carrier protein: BCCP2 (132181137), CAC1 (132170424); acetyl-CoA carboxylase / biotin carboxylase 1: 132175998.
  Malonyl-CoA => Acetyl-CoA. Malonyl-CoA <=> Acetyl-CoA + CO2 (R00233, EC 4.1.1.9). Catalysed by malonyl-CoA decarboxylase: 132170695.
  (S)-Methylmalonate semialdehyde => Propanoyl-CoA. (S)-Methylmalonate semialdehyde + CoA + NAD+ <=> Propanoyl-CoA + CO2 + NADH + H+ (R00935, EC 1.2.1.27). Catalysed by malonate-semialdehyde dehydrogenase (acetylating) / methylmalonate-semialdehyde dehydrogenase: 132177147, ALDH6B2, 132170248.
  Succinate <=> Succinyl-CoA. GTP + Succinate + CoA <=> GDP + Orthophosphate + Succinyl-CoA (R00432, EC 6.2.1.4). Catalysed by succinyl-CoA synthetase alpha subunit: 132184456; succinyl-CoA synthetase beta subunit: 132166375.
  2-Hydroxybutanoic acid <=> 2-Oxobutanoate. 2-Hydroxybutanoic acid + NAD+ <=> 2-Oxobutanoate + NADH + H+ (R01000, EC 1.1.1.27). Catalysed by L-lactate dehydrogenase: 132175740, 132175274.
